Pyrimidine degradation in Anaerohalosphaera lusitana ST-NAGAB-D1

Genome GCF_002007645.1 (Planctomycetota); 4 of 7 orthologous groups present.

- PncA, Ureidoacrylate amidohydrolase (COG1335; EC 3.5.1.110): STSP2_RS04525 (WP_205848001.1, 210 aa), STSP2_RS05790 (WP_146660738.1, 231 aa), STSP2_RS14210 (WP_205847916.1, 194 aa), STSP2_RS16910 (WP_146663891.1, 221 aa)
  (1) (Z)-3-ureidoacrylate + H2O + H(+) = (Z)-3-aminoacrylate + NH4(+) + CO2. (2) (Z)-2-methylureidoacrylate + H2O + H(+) = (Z)-2-methylaminoacrylate + NH4(+) + CO2
- RidA, Enamine deaminase RidA (COG0251; EC 3.5.99.10): STSP2_RS02920 (WP_146659708.1, 366 aa), STSP2_RS11645 (WP_146662847.1, 128 aa)
  (1) 2-iminobutanoate + H2O = 2-oxobutanoate + NH4(+). (2) 2-iminopropanoate + H2O = pyruvate + NH4(+)
- NfnB, Malonic semialdehyde reductase (COG0778; EC 1.1.1.298): STSP2_RS02075 (WP_146659408.1, 179 aa), STSP2_RS07270 (WP_146661266.1, 170 aa), STSP2_RS08745 (WP_169853093.1, 255 aa), STSP2_RS10315 (WP_146662404.1, 173 aa), STSP2_RS14180 (WP_146663396.1, 249 aa), STSP2_RS16465 (WP_146663810.1, 182 aa)
  3-hydroxypropanoate + NADP(+) = 3-oxopropanoate + NADPH + H(+)
- RutF, NADH-flavin reductase (COG1853; EC 1.5.1.42): STSP2_RS02900 (WP_146659701.1, 169 aa)
  FMNH2 + NAD(+) = FMN + NADH + 2 H(+)
Not found in this genome: SsuD (COG2141), YdfG (COG4221), UraA (COG2233)
